Glutathione metabolism in Pseudooceanicola pacificus

Class: Sulfur metabolism. Proteins placed by automatic annotation (unreviewed entries).

Member: glutathione gamma-glutamate hydrolase (EC 3.4.19.13); gamma-glutamyltransferase (EC 2.3.2.2). Genes: ggt (GLS40_09390, A0A844W368)
  glutathione + H2O = L-cysteinylglycine + L-glutamate [RHEA:28807]
  an S-substituted glutathione + H2O = an S-substituted L-cysteinylglycine + L-glutamate [RHEA:59468]
  an N-terminal (5-L-glutamyl)-[peptide] + an alpha-amino acid = 5-L-glutamyl amino acid + an N-terminal L-alpha-aminoacyl-[peptide] [RHEA:23904]
